Organism: Olea europaea
Source: MapMan bin assignment (PLAZA 5.0)

Genes assigned to this bin (1):
- Oeu043095.1

MapMan bin: Coenzyme metabolism > chlorophyll metabolism > chlorophyll biosynthesis > magnesium-chelatase complex > component CHLI
Identifier: 7.13.1.1.3
Parent bin: Coenzyme metabolism > chlorophyll metabolism > chlorophyll biosynthesis > magnesium-chelatase complex
